Coenzyme A biosynthesis in Rhabdobacter roseus

Class: Cofactor biosynthesis. Proteins placed by automatic annotation (unreviewed entries).

Sub-pathway: CoA from (R)-pantothenate
Step 1 of 5: pantothenate kinase (EC 2.7.1.33). Genes: coaX (HNQ92_005103, A0A840TSL5), coaX (HNQ92_005495, A0A840U0A5)
  (R)-pantothenate + ATP = (R)-4'-phosphopantothenate + ADP + H(+) [RHEA:16373]
Step 3 of 5: phosphopantothenoylcysteine decarboxylase (EC 4.1.1.36); phosphopantothenate--cysteine ligase (CTP) (EC 6.3.2.5). Genes: coaBC (HNQ92_002105, A0A840TQZ7)
  N-[(R)-4-phosphopantothenoyl]-L-cysteine + H(+) = (R)-4'-phosphopantetheine + CO2 [RHEA:16793]
  (R)-4'-phosphopantothenate + L-cysteine + CTP = N-[(R)-4-phosphopantothenoyl]-L-cysteine + CMP + diphosphate + H(+) [RHEA:19397]
Step 4 of 5: pantetheine-phosphate adenylyltransferase (EC 2.7.7.3). Genes: coaD (HNQ92_001632, A0A840TH78)
  (R)-4'-phosphopantetheine + ATP + H(+) = 3'-dephospho-CoA + diphosphate [RHEA:19801]
Step 5 of 5: dephospho-CoA kinase (EC 2.7.1.24). Genes: coaE (HNQ92_004659, A0A840U2A8)
  3'-dephospho-CoA + ATP = ADP + CoA + H(+) [RHEA:18245]
